Pyrimidine metabolism in unclassified Lachnospiraceae (metagenomic species pangenome msp_0514)
Subsystem of Gut microbiome atlas model msp_0514, a genome-scale metabolic model of unclassified Lachnospiraceae (metagenomic species pangenome msp_0514). It holds 50 reactions.
The model file names no subsystems; reactions are grouped by the subsystem or pathway that their identifiers have in BiGG, VMH, KEGG or MetaCyc, so a group may be only a fragment of its pathway.

reaction | equation | compartment | EC | gene rule | PMID
Cytidine-5'-monophosphate phosphoribo(deoxyribo)hydrolase | H2O + CMP <=> ribose-5-phosphate + Cytosine | cytosol | 3.2.2.10 | - | -
Cytosine aminohydrolase | H2O + H+ + Cytosine => NH3 + Uracil | cytosol | 3.5.4.1 | - | -
UMP:pyrophosphate phosphoribosyltransferase | Uracil + PRPP => PPi + UMP | cytosol | 2.4.2.9 | - | -
ATP:nucleoside-phosphate phosphotransferase | ATP + UMP <=> ADP + UDP | cytosol | 2.7.4.4, 2.7.4.14, 2.7.4.22, 2.7.4.- | - | -
Uridine 5'-monophosphate phosphohydrolase | H2O + UMP => Phosphate + H+ + Uridine | cytosol | 3.1.3.5, 3.1.3.5 | - | -
ATP:uridine 5'-phosphotransferase | ATP + Uridine => ADP + UMP | cytosol | 2.7.1.48 | - | -
Orotidine-5'-phosphate carboxy-lyase | H+ + Orotidylic acid <=> CO2 + UMP | cytosol | 4.1.1.23 | - | -
UTP:uridine 5'-phosphotransferase | UTP + Uridine => UDP + UMP | cytosol | 2.7.1.48 | - | -
GTP:uridine 5'-phosphotransferase | GTP + Uridine => GDP + UMP | cytosol | 2.7.1.48 | - | -
ITP:uridine 5'-phosphotransferase | ITP + Uridine => IDP + UMP | cytosol | 2.7.1.48 | - | -
Uridine ribohydrolase | H2O + Uridine <=> Uracil + D-Ribose | cytosol | 3.2.2.3, 3.2.2.8 | - | -
Uridine:orthophosphate ribosyltransferase | Phosphate + H+ + Uridine <=> Uracil + Ribose 1-phosphate | cytosol | 2.4.2.2, 2.4.2.3 | - | -
deoxyuridine:orthophosphate 2-deoxy-D-ribosyltransferase | Phosphate + H+ + Deoxyuridine <=> Uracil + deoxyribose-1-phosphate | cytosol | 2.4.2.1, 2.4.2.4, 2.4.2.23, 2.4.2.2 | - | -
Thymidine:orthophosphate deoxyribosyltransferase | Phosphate + H+ + Thymidine <=> Thymine + deoxyribose-1-phosphate | cytosol | 2.4.2.4 | - | -
Cytidine:orthophosphate alpha-D-ribosyltransferase | Phosphate + H+ + Cytidine <=> Cytosine + Ribose 1-phosphate | cytosol | 2.4.2.2 | - | -
Cytidine ribohydrolase | H2O + Cytidine <=> D-Ribose + Cytosine | cytosol | 3.2.2.8 | - | -
dGTP:uridine 5'-phosphotransferase | dGTP + Uridine => UMP + dGDP | cytosol | 2.7.1.48 | - | -
dUTP:uridine 5'-phosphotransferase | Uridine + dUTP => UMP + dUDP | cytosol | 2.7.1.48 | - | -
Cytidine-5'-monophosphate phosphohydrolase | H2O + CMP => Phosphate + H+ + Cytidine | cytosol | 3.1.3.5, 3.1.3.5 | - | -
ATP:cytidine 5'-phosphotransferase | ATP + Cytidine => ADP + CMP | cytosol | 2.7.1.48 | - | -
UTP:cytidine 5'-phosphotransferase | UTP + Cytidine => UDP + CMP | cytosol | 2.7.1.48 | - | -
GTP:cytidine 5'-phosphotransferase | GTP + Cytidine => GDP + CMP | cytosol | 2.7.1.48 | - | -
ITP:cytidine 5'-phosphotransferase | ITP + Cytidine => CMP + IDP | cytosol | 2.7.1.48 | - | -
Cytidine aminohydrolase | H2O + H+ + Cytidine => NH3 + Uridine | cytosol | 3.5.4.5 | - | -
dGTP:cytidine 5'-phosphotransferase | dGTP + Cytidine => CMP + dGDP | cytosol | 2.7.1.48 | - | -
dUTP:cytidine 5'-phosphotransferase | dUTP + Cytidine => CMP + dUDP | cytosol | 2.7.1.48 | - | -
ATP:CMP phosphotransferase | ATP + CMP <=> ADP + CDP | cytosol | 2.7.4.14 | - | -
Carbon-dioxide:L-glutamine amido-ligase (ADP-forming, | H2O + 2 ATP + L-Glutamine + H2CO3 => 2 ADP + Phosphate + L-Glutamate + H+ + Carbamoylphosphate | cytosol | 6.3.5.5 | - | -
Carbamoyl-phosphate:L-aspartate carbamoyltransferase | L-Aspartate + Carbamoylphosphate => Phosphate + 2 H+ + N-Carbamoyl-L-aspartate | cytosol | 2.1.3.2 | - | -
(S)-Dihydroorotate amidohydrolase | H2O + S-Dihydroorotate <=> H+ + N-Carbamoyl-L-aspartate | cytosol | 3.5.2.3 | - | -
N-Carbamoyl-beta-alanine amidohydrolase | H2O + 2 H+ + 3-Ureidopropanoate => CO2 + NH3 + beta-Alanine | cytosol | 3.5.1.6 | - | -
P1,P4-Bis(5'-nucleosyl)-tetraphosphate nucleotidohydrolase | H2O + UppppU => UTP + UMP | cytosol | 3.6.1.17 | - | -
UTP:ammonia ligase(ADP-forming) | ATP + NH3 + UTP <=> ADP + Phosphate + CTP + 2 H+ | cytosol | 6.3.4.2 | - | -
UTP:ammonia ligase(ADP-forming) | H2O + ATP + L-Glutamine + UTP => ADP + Phosphate + L-Glutamate + CTP + 2 H+ | cytosol | 6.3.4.2 | - | -
Ribonucleotide reductase: UTP | UTP + trdrd => H2O + dUTP + trdox | cytosol | 1.17.4.2 | - | -
dUTP nucleotidohydrolase | H2O + dUTP => PPi + dUMP | cytosol | 3.6.1.19, 3.6.1.23 | - | -
5'-nucleotidase (dUMP) | H2O + dUMP => Phosphate + H+ + Deoxyuridine | cytosol | 3.1.3.5, 3.1.3.5 | - | -
ATP:deoxyuridine 5'-phosphotransferase | ATP + Deoxyuridine => ADP + dUMP | cytosol | 2.7.1.21 | - | -
5-Methylcytosine aminohydrolase | H2O + H+ + 5-Methylcytosine => NH3 + Thymine | cytosol | 3.5.4.1 | - | -
ATP:dTMP phosphotransferase | ATP + dTMP <=> ADP + dTDP | cytosol | 2.7.4.12, 2.7.4.9 | - | -
Deoxycytidine aminohydrolase | H2O + H+ + Deoxycytidine => NH3 + Deoxyuridine | cytosol | 3.5.4.14, 3.5.4.5 | - | -
2',3'-Cyclic UMP 3'-nucleotidohydrolase | H2O + 2',3'-Cyclic UMP => 3'-UMP | cytosol | 3.1.4.16 | - | -
Uridine 3'-monophosphate phosphohydrolase | H2O + 3'-UMP => Phosphate + H+ + Uridine | cytosol | 3.1.3.6 | - | -
2',3'-Cyclic CMP 3'-nucleotidohydrolase | H2O + 2',3'-Cyclic CMP => 3'-CMP | cytosol | 3.1.4.16 | - | -
Cytidine 3'-phosphate phosphohydrolase | H2O + 3'-CMP => Phosphate + H+ + Cytidine | cytosol | 3.1.3.6 | - | -
3-Ureidoisobutyrate amidohydrolase | H2O + 2 H+ + 3-Ureidoisobutyrate => CO2 + NH3 + 3-Aminoisobutanoate | cytosol | 3.5.1.6 | - | -
TRDR | NADP + trdrd => NADPH + H+ + trdox | cytosol | 1.6.4.5, 1.8.1.9 | - | -
(S)-Dihydroorotate:oxygen oxidoreductase | O2 + S-Dihydroorotate => H2O2 + Orotate | cytosol | 1.3.3.1, 1.3.99.11 | - | -
(S)-Dihydroorotate:(acceptor) oxidoreductase | NADH + H+ + Orotate => NAD + S-Dihydroorotate | cytosol | 1.3.1.14, 1.3.99.11, 1.3.3.2 | - | -
Orotidine-5'-phosphate:pyrophosphate phosphoribosyltransferase | PRPP + Orotate => PPi + Orotidylic acid | cytosol | 2.4.2.10 | - | -